Glutamate metabolism in Streptococcus parasanguinis ERR2221190
Subsystem of AGORA2 Streptococcus parasanguinis ERR2221190, a genome-scale metabolic model of Streptococcus parasanguinis ERR2221190, version 2.01. It holds 5 reactions and 5 genes.

- D-Glutamate <=> L-glutamate in the cytosol. glutamate racemase (EC 5.1.1.3), encoded by ERR2221190.contigs.RAST.CDS.1110.
- ATP + L-glutamate + Ammonium => ADP + L-glutamine + H+ + phosphate in the cytosol. Glutamine Synthetase (EC 6.3.1.2), encoded by ERR2221190.contigs.RAST.CDS.27.
- 2 L-glutamate + NADP+ <=> 2-Oxoglutarate + L-glutamine + H+ + NADPH in the cytosol. L-Glutamate:NADP+ oxidoreductase (transaminating) (EC 1.4.1.13), encoded by (ERR2221190.contigs.RAST.CDS.510 or ERR2221190.contigs.RAST.CDS.434) and unknown gene.
- L-glutamate + H2O + NADP+ <=> 2-Oxoglutarate + H+ + NADPH + Ammonium in the cytosol. glutamate dehydrogenase (NADP) (EC 1.4.1.4), encoded by ERR2221190.contigs.RAST.CDS.136.
- 1-Pyrroline-5-carboxylate + 2 H2O + NAD+ => L-glutamate + H+ + NADH in the cytosol. 1-pyrroline-5-carboxylate dehydrogenase (EC 1.5.1.12), no gene assigned.

Genes: ERR2221190.contigs.RAST.CDS.27, ERR2221190.contigs.RAST.CDS.136, ERR2221190.contigs.RAST.CDS.510, ERR2221190.contigs.RAST.CDS.434, ERR2221190.contigs.RAST.CDS.1110